One subsystem of EMBL GEMs Sulfuricella denitrificans skB26, a genome-scale metabolic model of Sulfuricella denitrificans skB26: 11 reactions and 15 genes.
The model file names no subsystems; reactions are grouped by the subsystem or pathway that their identifiers have in BiGG, VMH, KEGG or MetaCyc, so a group may be only a fragment of its pathway.

1. Oxoglutarate dehydrogenase (dihydrolipoamide S-succinyltransferase), EC 2.3.1.61
   CoA + S Succinyldihydrolipoamide -> Succinyl-CoA + Dihydrolipoamide  (cytosol)
   Genes: WP_009205720.1

2. Succinyl-CoA synthetase (ADP-forming), EC 6.2.1.5
   ATP + CoA + Succinate <-> ADP + Phosphate + Succinyl-CoA  (cytosol)
   Genes: WP_009204851.1 and WP_009204852.1

3. Citrate synthase, EC 2.3.3.3
   Acetyl-CoA + H2O + Oxaloacetate -> Citrate + CoA + H+  (cytosol)
   Genes: WP_009205722.1

4. Aconitase, EC 4.2.1.3
   Citrate <-> Isocitrate  (cytosol)
   Genes: WP_009206425.1

5. Aconitase (half-reaction B, Isocitrate hydro-lyase), EC 4.2.1.3
   Cis-Aconitate + H2O <-> Isocitrate  (cytosol)
   Genes: WP_009206425.1

6. Isocitrate dehydrogenase (NADP), EC 1.1.1.42
   Isocitrate + NADP+ <-> 2-Oxoglutarate + CO2 + NADPH  (cytosol)
   Genes: WP_009206522.1

7. 2-Oxogluterate dehydrogenase, EC 2.3.1.61
   2-Oxoglutarate + CoA + NAD+ -> CO2 + NADH + Succinyl-CoA  (cytosol)
   Genes: (WP_009205719.1 and WP_009205720.1 and WP_084607583.1) or (WP_009205720.1 and WP_041673316.1 and WP_084607583.1)

8. 2 oxoglutarate decarboxylase, EC 4.1.1.71
   2-Oxoglutarate + H+ -> CO2 + Succinic semialdehyde  (cytosol)
   Genes: WP_009206844.1

9. Aconitase (half-reaction A, Citrate hydro-lyase), EC 4.2.1.3
   Citrate <-> Cis-Aconitate + H2O  (cytosol)
   Genes: WP_009206425.1

10. Fumarase, EC 4.2.1.2
   Fumarate + H2O <-> L-Malate  (cytosol)
   Genes: WP_009204744.1

11. Succinate dehydrogenase, EC 1.3.5.1
   FADH2 + Fumarate -> FAD + Succinate  (cytosol)
   Genes: WP_009205724.1 and WP_009205725.1 and WP_009205726.1 and WP_009205727.1

Subsystem: Citric Acid Cycle